Gut microbiome atlas model msp_1387: Primary bile acid biosynthesis
Organism: unclassified Desulfovibrio (metagenomic species pangenome msp_1387)
8 reactions.
The model file names no subsystems; reactions are grouped by the subsystem or pathway that their identifiers have in BiGG, VMH, KEGG or MetaCyc, so a group may be only a fragment of its pathway.

reaction | equation | compartment | EC | gene rule | PMID
Taurocholate amidohydrolase | H2O + Taurocholate ⇌ Taurine + Cholate | cytosol | 3.5.1.24 | - | -
chenodeoxycholoyltaurine amidohydrolase | H2O + Taurochenodeoxycholate ⇌ Taurine + Chenodiol | cytosol | 3.5.1.24, 3.5.1.74 | - | -
Glycochenodeoxycholate amidohydrolase | H2O + Glycochenodeoxycholate ⇌ Glycine + Chenodiol | cytosol | 3.5.1.24 | - | -
Glycocholate amidohydrolase | H2O + Glycocholate ⇌ Glycine + Cholate | cytosol | 3.5.1.24 | - | -
3alpha,7alpha-Dihydroxy-5beta-cholestane:NAD+ oxidoreductase | NADH + H+ + 7alpha-Hydroxy-5beta-cholestan-3-one → NAD + 5beta-Cholestane-3alpha,7alpha-diol | cytosol | 1.1.1.50, 1.1.1.53 | - | -
3alpha,7alpha-Dihydroxy-5beta-cholestane:NADP+ oxidoreductase | NADPH + H+ + 7alpha-Hydroxy-5beta-cholestan-3-one → NADP + 5beta-Cholestane-3alpha,7alpha-diol | cytosol | 1.1.1.50, 1.1.1.53 | - | -
3alpha,7alpha,12alpha-Trihydroxy-5beta-cholestane:NAD+ | NADH + H+ + 7alpha,12alpha-Dihydroxy-5beta-cholestan-3-one → NAD + 3alpha,7alpha,12alpha-Trihydroxycoprostane | cytosol | 1.1.1.50, 1.1.1.53 | - | -
3alpha,7alpha,12alpha-Trihydroxy-5beta-cholestane:NADP+ | NADPH + H+ + 7alpha,12alpha-Dihydroxy-5beta-cholestan-3-one → NADP + 3alpha,7alpha,12alpha-Trihydroxycoprostane | cytosol | 1.1.1.50, 1.1.1.53 | - | -